Target: Gpm6a
Organism: Rattus norvegicus (translated from human by orthology)
Identifier: Q812E9
Protein name: Neuronal membrane glycoprotein M6-a

Regulation collected from pathway and interaction resources:
- Prkca activates Gpm6a [HPRD, PhosphoNetworks, PhosphoPoint, PhosphoSite, SIGNOR, iPTMnet, phosphoELM; PMID 12359212]
- Phosphorylation at Thr10 by Prkca [HPRD, KEA, SIGNOR, phosphoELM; PMID 12359212]; Prkca [PhosphoSite]
- Phosphorylation at Ser267 by Prkca [PhosphoSite]
- Binding partners, no direction known: Zdhhc17 [IntAct, Lit-BM-17; PMID 24705354]